L-cysteine biosynthesis in Sphingomonas dokdonensis

Class: Amino-acid biosynthesis. Proteins placed by automatic annotation (unreviewed entries).

Sub-pathway: L-cysteine from L-serine
Step 2 of 2: cysteine synthase (EC 2.5.1.47). Genes: cysK_2 (SPDO_23100, A0A245ZHV3)
  O-acetyl-L-serine + hydrogen sulfide = L-cysteine + acetate [RHEA:14829]
